Organism: Humulus lupulus
Source: PlantRegMap (part 2 of 2)
Method: promoter scan with the factor's binding motif, no further support

Genes with the motif in their promoter, continued:
HL.SW.v1.0.G041884, HL.SW.v1.0.G029643, HL.SW.v1.0.G013434, HL.SW.v1.0.G017580, HL.SW.v1.0.G019522, HL.SW.v1.0.G026530, HL.SW.v1.0.G029441, HL.SW.v1.0.G036223, HL.SW.v1.0.G038609, HL.SW.v1.0.G003825, HL.SW.v1.0.G018713, HL.SW.v1.0.G023912, HL.SW.v1.0.G021090, HL.SW.v1.0.G036141, HL.SW.v1.0.G026446, HL.SW.v1.0.G033415, HL.SW.v1.0.G036906, HL.SW.v1.0.G026396, HL.SW.v1.0.G042526, HL.SW.v1.0.G037976, HL.SW.v1.0.G008629, HL.SW.v1.0.G005005, HL.SW.v1.0.G025840, HL.SW.v1.0.G046401, HL.SW.v1.0.G001509,
HL.SW.v1.0.G036562, HL.SW.v1.0.G043248, HL.SW.v1.0.G009229, HL.SW.v1.0.G033384, HL.SW.v1.0.G020018, HL.SW.v1.0.G016967, HL.SW.v1.0.G035916, HL.SW.v1.0.G046000, HL.SW.v1.0.G032517, HL.SW.v1.0.G035990, HL.SW.v1.0.G042269, HL.SW.v1.0.G011489, HL.SW.v1.0.G028782, HL.SW.v1.0.G024985, HL.SW.v1.0.G033881, HL.SW.v1.0.G000827, HL.SW.v1.0.G027581, HL.SW.v1.0.G037034, HL.SW.v1.0.G031852, HL.SW.v1.0.G046083, HL.SW.v1.0.G033618, HL.SW.v1.0.G038760, HL.SW.v1.0.G040363, HL.SW.v1.0.G031391, HL.SW.v1.0.G040025,
HL.SW.v1.0.G021105, HL.SW.v1.0.G013806, HL.SW.v1.0.G045820, HL.SW.v1.0.G018603, HL.SW.v1.0.G009754, HL.SW.v1.0.G013675, HL.SW.v1.0.G005100, HL.SW.v1.0.G029415, HL.SW.v1.0.G037230, HL.SW.v1.0.G026136, HL.SW.v1.0.G038445, HL.SW.v1.0.G017119, HL.SW.v1.0.G026094, HL.SW.v1.0.G026789, HL.SW.v1.0.G041367, HL.SW.v1.0.G025535, HL.SW.v1.0.G005070, HL.SW.v1.0.G040032, HL.SW.v1.0.G024328, HL.SW.v1.0.G043841, HL.SW.v1.0.G017626, HL.SW.v1.0.G010392, HL.SW.v1.0.G010836, HL.SW.v1.0.G002690, HL.SW.v1.0.G042550,
HL.SW.v1.0.G045129, HL.SW.v1.0.G015304, HL.SW.v1.0.G025139, HL.SW.v1.0.G039204, HL.SW.v1.0.G039692, HL.SW.v1.0.G018267, HL.SW.v1.0.G003762, HL.SW.v1.0.G026130, HL.SW.v1.0.G044385, HL.SW.v1.0.G010533, HL.SW.v1.0.G019593, HL.SW.v1.0.G043188, HL.SW.v1.0.G033574, HL.SW.v1.0.G004029, HL.SW.v1.0.G022649, HL.SW.v1.0.G021684, HL.SW.v1.0.G003842, HL.SW.v1.0.G035070, HL.SW.v1.0.G014777, HL.SW.v1.0.G046087, HL.SW.v1.0.G008838, HL.SW.v1.0.G003533, HL.SW.v1.0.G046077, HL.SW.v1.0.G007577, HL.SW.v1.0.G037495,
HL.SW.v1.0.G038091, HL.SW.v1.0.G029390, HL.SW.v1.0.G033401, HL.SW.v1.0.G033483, HL.SW.v1.0.G030817, HL.SW.v1.0.G016488, HL.SW.v1.0.G022760, HL.SW.v1.0.G045297, HL.SW.v1.0.G001854, HL.SW.v1.0.G010101, HL.SW.v1.0.G028247, HL.SW.v1.0.G015337, HL.SW.v1.0.G020778, HL.SW.v1.0.G011805, HL.SW.v1.0.G030892, HL.SW.v1.0.G001143, HL.SW.v1.0.G009087, HL.SW.v1.0.G031145, HL.SW.v1.0.G029272, HL.SW.v1.0.G015606, HL.SW.v1.0.G017707, HL.SW.v1.0.G026728, HL.SW.v1.0.G013108, HL.SW.v1.0.G032971, HL.SW.v1.0.G003545,
HL.SW.v1.0.G043681, HL.SW.v1.0.G043075, HL.SW.v1.0.G019055, HL.SW.v1.0.G013677, HL.SW.v1.0.G002608, HL.SW.v1.0.G003108, HL.SW.v1.0.G020933, HL.SW.v1.0.G023930, HL.SW.v1.0.G007261, HL.SW.v1.0.G023200, HL.SW.v1.0.G019292, HL.SW.v1.0.G021773, HL.SW.v1.0.G006829, HL.SW.v1.0.G045737, HL.SW.v1.0.G033422, HL.SW.v1.0.G042906, HL.SW.v1.0.G018289, HL.SW.v1.0.G038847, HL.SW.v1.0.G037523, HL.SW.v1.0.G029327, HL.SW.v1.0.G004876, HL.SW.v1.0.G004897, HL.SW.v1.0.G032326, HL.SW.v1.0.G030208, HL.SW.v1.0.G045322,
HL.SW.v1.0.G008401, HL.SW.v1.0.G033683, HL.SW.v1.0.G036246, HL.SW.v1.0.G044429, HL.SW.v1.0.G001380, HL.SW.v1.0.G040354, HL.SW.v1.0.G017587, HL.SW.v1.0.G007474, HL.SW.v1.0.G015123, HL.SW.v1.0.G021958, HL.SW.v1.0.G001875, HL.SW.v1.0.G046598, HL.SW.v1.0.G045893, HL.SW.v1.0.G010986, HL.SW.v1.0.G014639, HL.SW.v1.0.G029009, HL.SW.v1.0.G023854, HL.SW.v1.0.G014323, HL.SW.v1.0.G046273, HL.SW.v1.0.G041246, HL.SW.v1.0.G041719, HL.SW.v1.0.G009393, HL.SW.v1.0.G038454, HL.SW.v1.0.G021993, HL.SW.v1.0.G010807,
HL.SW.v1.0.G036759, HL.SW.v1.0.G032193, HL.SW.v1.0.G029293, HL.SW.v1.0.G019642, HL.SW.v1.0.G006558, HL.SW.v1.0.G023109, HL.SW.v1.0.G039104, HL.SW.v1.0.G033633, HL.SW.v1.0.G037271, HL.SW.v1.0.G030017, HL.SW.v1.0.G012363, HL.SW.v1.0.G002102, HL.SW.v1.0.G008452, HL.SW.v1.0.G017775, HL.SW.v1.0.G028456, HL.SW.v1.0.G023091, HL.SW.v1.0.G004761, HL.SW.v1.0.G031305, HL.SW.v1.0.G038482, HL.SW.v1.0.G020311, HL.SW.v1.0.G038788, HL.SW.v1.0.G002524, HL.SW.v1.0.G014782, HL.SW.v1.0.G036111, HL.SW.v1.0.G023573,
HL.SW.v1.0.G030701, HL.SW.v1.0.G033740, HL.SW.v1.0.G040769, HL.SW.v1.0.G010646, HL.SW.v1.0.G026662, HL.SW.v1.0.G000446, HL.SW.v1.0.G000150, HL.SW.v1.0.G031955, HL.SW.v1.0.G019863, HL.SW.v1.0.G008788, HL.SW.v1.0.G040981, HL.SW.v1.0.G024407, HL.SW.v1.0.G030216, HL.SW.v1.0.G019705, HL.SW.v1.0.G043946, HL.SW.v1.0.G020139, HL.SW.v1.0.G034051, HL.SW.v1.0.G023076, HL.SW.v1.0.G012938, HL.SW.v1.0.G014579, HL.SW.v1.0.G021754, HL.SW.v1.0.G006266, HL.SW.v1.0.G027804, HL.SW.v1.0.G025991, HL.SW.v1.0.G012470,
HL.SW.v1.0.G008903, HL.SW.v1.0.G003560, HL.SW.v1.0.G027558, HL.SW.v1.0.G039966, HL.SW.v1.0.G032126, HL.SW.v1.0.G008135, HL.SW.v1.0.G027579, HL.SW.v1.0.G042801, HL.SW.v1.0.G017917, HL.SW.v1.0.G020728, HL.SW.v1.0.G001175, HL.SW.v1.0.G009483, HL.SW.v1.0.G032768, HL.SW.v1.0.G041586, HL.SW.v1.0.G012987, HL.SW.v1.0.G003995, HL.SW.v1.0.G037916, HL.SW.v1.0.G012531, HL.SW.v1.0.G035329, HL.SW.v1.0.G040383, HL.SW.v1.0.G007263, HL.SW.v1.0.G033072, HL.SW.v1.0.G030456, HL.SW.v1.0.G014719, HL.SW.v1.0.G013010,
HL.SW.v1.0.G032548, HL.SW.v1.0.G010408, HL.SW.v1.0.G026163, HL.SW.v1.0.G006124, HL.SW.v1.0.G030878, HL.SW.v1.0.G015426, HL.SW.v1.0.G039214, HL.SW.v1.0.G006446, HL.SW.v1.0.G021904, HL.SW.v1.0.G006534, HL.SW.v1.0.G036370, HL.SW.v1.0.G036433, HL.SW.v1.0.G040741, HL.SW.v1.0.G033584, HL.SW.v1.0.G045566, HL.SW.v1.0.G037939, HL.SW.v1.0.G033933, HL.SW.v1.0.G017914, HL.SW.v1.0.G011065, HL.SW.v1.0.G032161, HL.SW.v1.0.G026510, HL.SW.v1.0.G017747, HL.SW.v1.0.G009930, HL.SW.v1.0.G042082, HL.SW.v1.0.G002529,
HL.SW.v1.0.G042051, HL.SW.v1.0.G002517, HL.SW.v1.0.G021604, HL.SW.v1.0.G027329, HL.SW.v1.0.G029999, HL.SW.v1.0.G041867, HL.SW.v1.0.G005807, HL.SW.v1.0.G035943, HL.SW.v1.0.G044019, HL.SW.v1.0.G031603, HL.SW.v1.0.G027701, HL.SW.v1.0.G012920, HL.SW.v1.0.G012585, HL.SW.v1.0.G038466, HL.SW.v1.0.G025414, HL.SW.v1.0.G034723, HL.SW.v1.0.G010557, HL.SW.v1.0.G023026, HL.SW.v1.0.G004066, HL.SW.v1.0.G036933, HL.SW.v1.0.G041228, HL.SW.v1.0.G043673, HL.SW.v1.0.G030941, HL.SW.v1.0.G026889, HL.SW.v1.0.G042843,
HL.SW.v1.0.G017899, HL.SW.v1.0.G046261, HL.SW.v1.0.G043657, HL.SW.v1.0.G030527, HL.SW.v1.0.G036045, HL.SW.v1.0.G024158, HL.SW.v1.0.G006174, HL.SW.v1.0.G017781, HL.SW.v1.0.G043351, HL.SW.v1.0.G031257, HL.SW.v1.0.G012443, HL.SW.v1.0.G003253, HL.SW.v1.0.G041816, HL.SW.v1.0.G042910, HL.SW.v1.0.G032015, HL.SW.v1.0.G015004, HL.SW.v1.0.G002423, HL.SW.v1.0.G037967, HL.SW.v1.0.G010460, HL.SW.v1.0.G002884, HL.SW.v1.0.G045534, HL.SW.v1.0.G045734, HL.SW.v1.0.G029803, HL.SW.v1.0.G043363, HL.SW.v1.0.G000643,
HL.SW.v1.0.G039513, HL.SW.v1.0.G046042, HL.SW.v1.0.G037216, HL.SW.v1.0.G034600, HL.SW.v1.0.G032926, HL.SW.v1.0.G008863, HL.SW.v1.0.G021608, HL.SW.v1.0.G014992, HL.SW.v1.0.G017800, HL.SW.v1.0.G025531, HL.SW.v1.0.G004972, HL.SW.v1.0.G006798, HL.SW.v1.0.G043487, HL.SW.v1.0.G035585, HL.SW.v1.0.G026816, HL.SW.v1.0.G041650, HL.SW.v1.0.G014256, HL.SW.v1.0.G026594, HL.SW.v1.0.G000480, HL.SW.v1.0.G038686, HL.SW.v1.0.G042926, HL.SW.v1.0.G035537, HL.SW.v1.0.G042917, HL.SW.v1.0.G009036, HL.SW.v1.0.G030287,
HL.SW.v1.0.G009748, HL.SW.v1.0.G016334, HL.SW.v1.0.G027628, HL.SW.v1.0.G008580, HL.SW.v1.0.G032341, HL.SW.v1.0.G006603, HL.SW.v1.0.G002721, HL.SW.v1.0.G005353, HL.SW.v1.0.G038306, HL.SW.v1.0.G028635, HL.SW.v1.0.G007797, HL.SW.v1.0.G002776, HL.SW.v1.0.G017828, HL.SW.v1.0.G036250, HL.SW.v1.0.G004965, HL.SW.v1.0.G037726, HL.SW.v1.0.G020593, HL.SW.v1.0.G003715, HL.SW.v1.0.G016449, HL.SW.v1.0.G045749, HL.SW.v1.0.G040532, HL.SW.v1.0.G018639, HL.SW.v1.0.G024633, HL.SW.v1.0.G039264, HL.SW.v1.0.G033660,
HL.SW.v1.0.G007990, HL.SW.v1.0.G008237, HL.SW.v1.0.G003966, HL.SW.v1.0.G045898, HL.SW.v1.0.G020145, HL.SW.v1.0.G040884, HL.SW.v1.0.G039655, HL.SW.v1.0.G039734, HL.SW.v1.0.G031886, HL.SW.v1.0.G004054, HL.SW.v1.0.G007065, HL.SW.v1.0.G022969, HL.SW.v1.0.G032553, HL.SW.v1.0.G028730, HL.SW.v1.0.G038705, HL.SW.v1.0.G036761, HL.SW.v1.0.G007741, HL.SW.v1.0.G010562, HL.SW.v1.0.G011888, HL.SW.v1.0.G026981, HL.SW.v1.0.G037869, HL.SW.v1.0.G008486, HL.SW.v1.0.G043094, HL.SW.v1.0.G021617, HL.SW.v1.0.G040610,
HL.SW.v1.0.G029682, HL.SW.v1.0.G018797, HL.SW.v1.0.G024577, HL.SW.v1.0.G012974, HL.SW.v1.0.G043356, HL.SW.v1.0.G019748, HL.SW.v1.0.G041508, HL.SW.v1.0.G028882, HL.SW.v1.0.G035538, HL.SW.v1.0.G016323, HL.SW.v1.0.G022932, HL.SW.v1.0.G042520, HL.SW.v1.0.G008333, HL.SW.v1.0.G003758, HL.SW.v1.0.G038682, HL.SW.v1.0.G043703, HL.SW.v1.0.G040309, HL.SW.v1.0.G008392, HL.SW.v1.0.G033371, HL.SW.v1.0.G008377, HL.SW.v1.0.G042087, HL.SW.v1.0.G026240, HL.SW.v1.0.G023666, HL.SW.v1.0.G000835, HL.SW.v1.0.G016695,
HL.SW.v1.0.G018607, HL.SW.v1.0.G045478, HL.SW.v1.0.G014957, HL.SW.v1.0.G005295, HL.SW.v1.0.G004740, HL.SW.v1.0.G016015, HL.SW.v1.0.G004262, HL.SW.v1.0.G005684, HL.SW.v1.0.G020268, HL.SW.v1.0.G016477, HL.SW.v1.0.G014381, HL.SW.v1.0.G014608, HL.SW.v1.0.G022423, HL.SW.v1.0.G023093, HL.SW.v1.0.G030206, HL.SW.v1.0.G002281, HL.SW.v1.0.G042120, HL.SW.v1.0.G030667, HL.SW.v1.0.G024262, HL.SW.v1.0.G005995, HL.SW.v1.0.G001716, HL.SW.v1.0.G001224, HL.SW.v1.0.G009083, HL.SW.v1.0.G018450, HL.SW.v1.0.G001711,
HL.SW.v1.0.G024311, HL.SW.v1.0.G006383, HL.SW.v1.0.G005233, HL.SW.v1.0.G037749, HL.SW.v1.0.G026928, HL.SW.v1.0.G042052, HL.SW.v1.0.G034687, HL.SW.v1.0.G035546, HL.SW.v1.0.G017237, HL.SW.v1.0.G019874, HL.SW.v1.0.G024017, HL.SW.v1.0.G027549, HL.SW.v1.0.G044077, HL.SW.v1.0.G007678, HL.SW.v1.0.G044294, HL.SW.v1.0.G041350, HL.SW.v1.0.G007341, HL.SW.v1.0.G005366, HL.SW.v1.0.G034392, HL.SW.v1.0.G041572, HL.SW.v1.0.G013906, HL.SW.v1.0.G003421, HL.SW.v1.0.G037995, HL.SW.v1.0.G046211, HL.SW.v1.0.G027746,
HL.SW.v1.0.G045310, HL.SW.v1.0.G009902, HL.SW.v1.0.G019092, HL.SW.v1.0.G040430, HL.SW.v1.0.G034933, HL.SW.v1.0.G034446, HL.SW.v1.0.G035533, HL.SW.v1.0.G033116, HL.SW.v1.0.G031323, HL.SW.v1.0.G038580, HL.SW.v1.0.G040818, HL.SW.v1.0.G030374, HL.SW.v1.0.G036264, HL.SW.v1.0.G007655, HL.SW.v1.0.G032970, HL.SW.v1.0.G046192, HL.SW.v1.0.G023519, HL.SW.v1.0.G001112, HL.SW.v1.0.G031189, HL.SW.v1.0.G038285, HL.SW.v1.0.G043479, HL.SW.v1.0.G010045, HL.SW.v1.0.G041621, HL.SW.v1.0.G039046, HL.SW.v1.0.G008170,
HL.SW.v1.0.G012244, HL.SW.v1.0.G020800, HL.SW.v1.0.G038873, HL.SW.v1.0.G011869, HL.SW.v1.0.G025580, HL.SW.v1.0.G009147, HL.SW.v1.0.G014475, HL.SW.v1.0.G014221, HL.SW.v1.0.G028944, HL.SW.v1.0.G005885, HL.SW.v1.0.G003473, HL.SW.v1.0.G002441, HL.SW.v1.0.G019584, HL.SW.v1.0.G003430, HL.SW.v1.0.G020517, HL.SW.v1.0.G030433, HL.SW.v1.0.G040286, HL.SW.v1.0.G000774, HL.SW.v1.0.G011175, HL.SW.v1.0.G001408, HL.SW.v1.0.G014977, HL.SW.v1.0.G026521, HL.SW.v1.0.G031225, HL.SW.v1.0.G031260, HL.SW.v1.0.G018370,
HL.SW.v1.0.G028440, HL.SW.v1.0.G007705, HL.SW.v1.0.G039062, HL.SW.v1.0.G044274, HL.SW.v1.0.G030828, HL.SW.v1.0.G014373, HL.SW.v1.0.G041125, HL.SW.v1.0.G016418, HL.SW.v1.0.G001723, HL.SW.v1.0.G033600, HL.SW.v1.0.G017871, HL.SW.v1.0.G026564, HL.SW.v1.0.G023958, HL.SW.v1.0.G002949, HL.SW.v1.0.G005545, HL.SW.v1.0.G042404, HL.SW.v1.0.G002337, HL.SW.v1.0.G037860, HL.SW.v1.0.G001057, HL.SW.v1.0.G012783, HL.SW.v1.0.G016299, HL.SW.v1.0.G000814, HL.SW.v1.0.G032808, HL.SW.v1.0.G000710, HL.SW.v1.0.G035669,
HL.SW.v1.0.G007878, HL.SW.v1.0.G038000, HL.SW.v1.0.G019832, HL.SW.v1.0.G031528, HL.SW.v1.0.G028473, HL.SW.v1.0.G025178, HL.SW.v1.0.G033973, HL.SW.v1.0.G000213, HL.SW.v1.0.G041829, HL.SW.v1.0.G038937, HL.SW.v1.0.G036553, HL.SW.v1.0.G038263, HL.SW.v1.0.G021817, HL.SW.v1.0.G019728, HL.SW.v1.0.G000906, HL.SW.v1.0.G002827, HL.SW.v1.0.G044982, HL.SW.v1.0.G018143, HL.SW.v1.0.G040837, HL.SW.v1.0.G023959, HL.SW.v1.0.G014864, HL.SW.v1.0.G031549, HL.SW.v1.0.G028193, HL.SW.v1.0.G003359, HL.SW.v1.0.G041710,
HL.SW.v1.0.G003270, HL.SW.v1.0.G001265, HL.SW.v1.0.G031464, HL.SW.v1.0.G000096, HL.SW.v1.0.G008864, HL.SW.v1.0.G028672, HL.SW.v1.0.G027021, HL.SW.v1.0.G017869, HL.SW.v1.0.G019635, HL.SW.v1.0.G006495, HL.SW.v1.0.G003245, HL.SW.v1.0.G021085, HL.SW.v1.0.G000252, HL.SW.v1.0.G032674, HL.SW.v1.0.G038232, HL.SW.v1.0.G017038, HL.SW.v1.0.G015207, HL.SW.v1.0.G029331, HL.SW.v1.0.G029624, HL.SW.v1.0.G025258, HL.SW.v1.0.G008497, HL.SW.v1.0.G019790, HL.SW.v1.0.G045438, HL.SW.v1.0.G007757, HL.SW.v1.0.G030985,
HL.SW.v1.0.G042510, HL.SW.v1.0.G037623, HL.SW.v1.0.G043761, HL.SW.v1.0.G045543, HL.SW.v1.0.G044734, HL.SW.v1.0.G045642, HL.SW.v1.0.G000822, HL.SW.v1.0.G000088, HL.SW.v1.0.G043482, HL.SW.v1.0.G015712, HL.SW.v1.0.G035661, HL.SW.v1.0.G003198, HL.SW.v1.0.G005361, HL.SW.v1.0.G035125, HL.SW.v1.0.G006373, HL.SW.v1.0.G023909, HL.SW.v1.0.G034269, HL.SW.v1.0.G038664, HL.SW.v1.0.G039361, HL.SW.v1.0.G032684, HL.SW.v1.0.G029002, HL.SW.v1.0.G020963, HL.SW.v1.0.G037266, HL.SW.v1.0.G003744, HL.SW.v1.0.G044522,
HL.SW.v1.0.G004969, HL.SW.v1.0.G027989, HL.SW.v1.0.G016870, HL.SW.v1.0.G044487, HL.SW.v1.0.G046430, HL.SW.v1.0.G020599, HL.SW.v1.0.G037400, HL.SW.v1.0.G012879, HL.SW.v1.0.G025386, HL.SW.v1.0.G032031, HL.SW.v1.0.G001518, HL.SW.v1.0.G043103, HL.SW.v1.0.G008849, HL.SW.v1.0.G001011, HL.SW.v1.0.G016291, HL.SW.v1.0.G037062, HL.SW.v1.0.G004974, HL.SW.v1.0.G031059, HL.SW.v1.0.G031779, HL.SW.v1.0.G042127, HL.SW.v1.0.G041907, HL.SW.v1.0.G025166, HL.SW.v1.0.G044396, HL.SW.v1.0.G039793, HL.SW.v1.0.G033784,
HL.SW.v1.0.G035996, HL.SW.v1.0.G046342, HL.SW.v1.0.G016192, HL.SW.v1.0.G037773, HL.SW.v1.0.G008308, HL.SW.v1.0.G020861, HL.SW.v1.0.G044502, HL.SW.v1.0.G006260, HL.SW.v1.0.G003420, HL.SW.v1.0.G018233, HL.SW.v1.0.G019105, HL.SW.v1.0.G004882, HL.SW.v1.0.G015324, HL.SW.v1.0.G035974, HL.SW.v1.0.G016679, HL.SW.v1.0.G026952, HL.SW.v1.0.G021077, HL.SW.v1.0.G001383, HL.SW.v1.0.G040817, HL.SW.v1.0.G042171, HL.SW.v1.0.G018927, HL.SW.v1.0.G010405, HL.SW.v1.0.G001320, HL.SW.v1.0.G012024, HL.SW.v1.0.G017090,
HL.SW.v1.0.G024687, HL.SW.v1.0.G031729, HL.SW.v1.0.G014130, HL.SW.v1.0.G034349, HL.SW.v1.0.G016554, HL.SW.v1.0.G015268, HL.SW.v1.0.G016556, HL.SW.v1.0.G004307, HL.SW.v1.0.G024164, HL.SW.v1.0.G041062, HL.SW.v1.0.G023359, HL.SW.v1.0.G005974, HL.SW.v1.0.G009618, HL.SW.v1.0.G021089, HL.SW.v1.0.G038915, HL.SW.v1.0.G033861, HL.SW.v1.0.G044962, HL.SW.v1.0.G006202, HL.SW.v1.0.G022100, HL.SW.v1.0.G011224, HL.SW.v1.0.G027826, HL.SW.v1.0.G017954, HL.SW.v1.0.G034643, HL.SW.v1.0.G045836, HL.SW.v1.0.G027058,
HL.SW.v1.0.G005749, HL.SW.v1.0.G024294, HL.SW.v1.0.G020119, HL.SW.v1.0.G023474, HL.SW.v1.0.G025142, HL.SW.v1.0.G038533, HL.SW.v1.0.G017823, HL.SW.v1.0.G017437, HL.SW.v1.0.G035242, HL.SW.v1.0.G041042, HL.SW.v1.0.G024699, HL.SW.v1.0.G034651, HL.SW.v1.0.G004979, HL.SW.v1.0.G040447, HL.SW.v1.0.G026430, HL.SW.v1.0.G029725, HL.SW.v1.0.G019702, HL.SW.v1.0.G025096, HL.SW.v1.0.G045468, HL.SW.v1.0.G017693, HL.SW.v1.0.G030780, HL.SW.v1.0.G043273, HL.SW.v1.0.G011465, HL.SW.v1.0.G008646, HL.SW.v1.0.G016206,
HL.SW.v1.0.G021081, HL.SW.v1.0.G006161, HL.SW.v1.0.G019808, HL.SW.v1.0.G010025, HL.SW.v1.0.G010293, HL.SW.v1.0.G021180, HL.SW.v1.0.G042701, HL.SW.v1.0.G023588, HL.SW.v1.0.G005378, HL.SW.v1.0.G025184, HL.SW.v1.0.G033934, HL.SW.v1.0.G031166, HL.SW.v1.0.G005622, HL.SW.v1.0.G024562, HL.SW.v1.0.G004045, HL.SW.v1.0.G003487, HL.SW.v1.0.G001233, HL.SW.v1.0.G012497, HL.SW.v1.0.G021396, HL.SW.v1.0.G007548, HL.SW.v1.0.G021989, HL.SW.v1.0.G033103, HL.SW.v1.0.G039122, HL.SW.v1.0.G035559, HL.SW.v1.0.G000332,
HL.SW.v1.0.G014249, HL.SW.v1.0.G036621, HL.SW.v1.0.G003279, HL.SW.v1.0.G014584, HL.SW.v1.0.G012755, HL.SW.v1.0.G011768, HL.SW.v1.0.G000909, HL.SW.v1.0.G013798, HL.SW.v1.0.G042045, HL.SW.v1.0.G018675, HL.SW.v1.0.G032063, HL.SW.v1.0.G006129, HL.SW.v1.0.G002218, HL.SW.v1.0.G025077, HL.SW.v1.0.G039428, HL.SW.v1.0.G034928, HL.SW.v1.0.G029690, HL.SW.v1.0.G019025, HL.SW.v1.0.G011076, HL.SW.v1.0.G030516, HL.SW.v1.0.G002794, HL.SW.v1.0.G024123, HL.SW.v1.0.G044315, HL.SW.v1.0.G032974, HL.SW.v1.0.G035434,
HL.SW.v1.0.G035225, HL.SW.v1.0.G039408, HL.SW.v1.0.G042007, HL.SW.v1.0.G029139, HL.SW.v1.0.G007324, HL.SW.v1.0.G003139, HL.SW.v1.0.G029137, HL.SW.v1.0.G043107, HL.SW.v1.0.G007998, HL.SW.v1.0.G040233, HL.SW.v1.0.G009024, HL.SW.v1.0.G046664, HL.SW.v1.0.G002136, HL.SW.v1.0.G006427, HL.SW.v1.0.G016591, HL.SW.v1.0.G028091, HL.SW.v1.0.G007151, HL.SW.v1.0.G020370, HL.SW.v1.0.G014191, HL.SW.v1.0.G016432, HL.SW.v1.0.G032149, HL.SW.v1.0.G041453, HL.SW.v1.0.G031660, HL.SW.v1.0.G004336, HL.SW.v1.0.G030151,
HL.SW.v1.0.G016646, HL.SW.v1.0.G004553, HL.SW.v1.0.G016071, HL.SW.v1.0.G011971, HL.SW.v1.0.G033509, HL.SW.v1.0.G009891, HL.SW.v1.0.G008967, HL.SW.v1.0.G045284, HL.SW.v1.0.G042639, HL.SW.v1.0.G010987, HL.SW.v1.0.G005410, HL.SW.v1.0.G013480, HL.SW.v1.0.G033309, HL.SW.v1.0.G015339, HL.SW.v1.0.G007919, HL.SW.v1.0.G017641, HL.SW.v1.0.G046436, HL.SW.v1.0.G004046, HL.SW.v1.0.G008924, HL.SW.v1.0.G005139, HL.SW.v1.0.G010386, HL.SW.v1.0.G022512, HL.SW.v1.0.G042019, HL.SW.v1.0.G028282, HL.SW.v1.0.G042000,
HL.SW.v1.0.G026956, HL.SW.v1.0.G001774, HL.SW.v1.0.G043717, HL.SW.v1.0.G023916, HL.SW.v1.0.G030435, HL.SW.v1.0.G024396, HL.SW.v1.0.G033510, HL.SW.v1.0.G044450, HL.SW.v1.0.G043333, HL.SW.v1.0.G033360, HL.SW.v1.0.G036729, HL.SW.v1.0.G004305, HL.SW.v1.0.G000910, HL.SW.v1.0.G011351, HL.SW.v1.0.G039803, HL.SW.v1.0.G017396, HL.SW.v1.0.G000347, HL.SW.v1.0.G017078, HL.SW.v1.0.G044586, HL.SW.v1.0.G001173, HL.SW.v1.0.G011662, HL.SW.v1.0.G042672, HL.SW.v1.0.G027571, HL.SW.v1.0.G012731, HL.SW.v1.0.G011671,
HL.SW.v1.0.G025385, HL.SW.v1.0.G008707, HL.SW.v1.0.G040598, HL.SW.v1.0.G022712, HL.SW.v1.0.G030310, HL.SW.v1.0.G034785, HL.SW.v1.0.G036783, HL.SW.v1.0.G043112, HL.SW.v1.0.G041948, HL.SW.v1.0.G046584, HL.SW.v1.0.G009533, HL.SW.v1.0.G039111, HL.SW.v1.0.G003096, HL.SW.v1.0.G020355, HL.SW.v1.0.G003582, HL.SW.v1.0.G002237, HL.SW.v1.0.G001393, HL.SW.v1.0.G019884, HL.SW.v1.0.G002328, HL.SW.v1.0.G040009, HL.SW.v1.0.G025325, HL.SW.v1.0.G014278, HL.SW.v1.0.G013827, HL.SW.v1.0.G041233, HL.SW.v1.0.G036860,
HL.SW.v1.0.G018271, HL.SW.v1.0.G043100, HL.SW.v1.0.G039202, HL.SW.v1.0.G000132, HL.SW.v1.0.G017847, HL.SW.v1.0.G012188, HL.SW.v1.0.G005089, HL.SW.v1.0.G026984, HL.SW.v1.0.G029488, HL.SW.v1.0.G044099, HL.SW.v1.0.G011806, HL.SW.v1.0.G010893, HL.SW.v1.0.G029568, HL.SW.v1.0.G038428, HL.SW.v1.0.G029736, HL.SW.v1.0.G012026, HL.SW.v1.0.G021488, HL.SW.v1.0.G019829, HL.SW.v1.0.G002854, HL.SW.v1.0.G012173, HL.SW.v1.0.G028162, HL.SW.v1.0.G003433, HL.SW.v1.0.G026872, HL.SW.v1.0.G013638, HL.SW.v1.0.G044029,
HL.SW.v1.0.G001662, HL.SW.v1.0.G014276, HL.SW.v1.0.G015118, HL.SW.v1.0.G000120, HL.SW.v1.0.G008465, HL.SW.v1.0.G000665, HL.SW.v1.0.G023112, HL.SW.v1.0.G034591, HL.SW.v1.0.G046563, HL.SW.v1.0.G046723, HL.SW.v1.0.G027645, HL.SW.v1.0.G011277, HL.SW.v1.0.G010199, HL.SW.v1.0.G012988, HL.SW.v1.0.G018220, HL.SW.v1.0.G037381, HL.SW.v1.0.G001444, HL.SW.v1.0.G026233, HL.SW.v1.0.G002525, HL.SW.v1.0.G009040, HL.SW.v1.0.G024576, HL.SW.v1.0.G039683, HL.SW.v1.0.G032956, HL.SW.v1.0.G010852, HL.SW.v1.0.G026100,
HL.SW.v1.0.G020165, HL.SW.v1.0.G037910, HL.SW.v1.0.G025705, HL.SW.v1.0.G038561, HL.SW.v1.0.G029561, HL.SW.v1.0.G025797, HL.SW.v1.0.G020024, HL.SW.v1.0.G009353, HL.SW.v1.0.G023333, HL.SW.v1.0.G021323, HL.SW.v1.0.G041961, HL.SW.v1.0.G007205, HL.SW.v1.0.G024228, HL.SW.v1.0.G035860, HL.SW.v1.0.G028157, HL.SW.v1.0.G035186, HL.SW.v1.0.G003178, HL.SW.v1.0.G022930, HL.SW.v1.0.G024702, HL.SW.v1.0.G002915, HL.SW.v1.0.G006098, HL.SW.v1.0.G014148, HL.SW.v1.0.G038831, HL.SW.v1.0.G020758, HL.SW.v1.0.G045712,
HL.SW.v1.0.G021748, HL.SW.v1.0.G008327, HL.SW.v1.0.G024478, HL.SW.v1.0.G011925, HL.SW.v1.0.G040091, HL.SW.v1.0.G023468, HL.SW.v1.0.G045789, HL.SW.v1.0.G027856, HL.SW.v1.0.G017868, HL.SW.v1.0.G043360, HL.SW.v1.0.G017723, HL.SW.v1.0.G012503, HL.SW.v1.0.G036436, HL.SW.v1.0.G013723, HL.SW.v1.0.G033915, HL.SW.v1.0.G027898, HL.SW.v1.0.G020000, HL.SW.v1.0.G040740, HL.SW.v1.0.G012623, HL.SW.v1.0.G025013, HL.SW.v1.0.G001856, HL.SW.v1.0.G015408, HL.SW.v1.0.G030313, HL.SW.v1.0.G032331, HL.SW.v1.0.G036151,
HL.SW.v1.0.G012903, HL.SW.v1.0.G007545, HL.SW.v1.0.G026575, HL.SW.v1.0.G040214, HL.SW.v1.0.G017514, HL.SW.v1.0.G045692, HL.SW.v1.0.G014885, HL.SW.v1.0.G020753, HL.SW.v1.0.G022079, HL.SW.v1.0.G002487, HL.SW.v1.0.G026479, HL.SW.v1.0.G020624, HL.SW.v1.0.G004546, HL.SW.v1.0.G028291, HL.SW.v1.0.G000163, HL.SW.v1.0.G002277, HL.SW.v1.0.G040418, HL.SW.v1.0.G035782, HL.SW.v1.0.G044897, HL.SW.v1.0.G034455, HL.SW.v1.0.G020162, HL.SW.v1.0.G034059, HL.SW.v1.0.G011283, HL.SW.v1.0.G010189, HL.SW.v1.0.G002647,
HL.SW.v1.0.G000390, HL.SW.v1.0.G044499, HL.SW.v1.0.G023484, HL.SW.v1.0.G005372, HL.SW.v1.0.G036315, HL.SW.v1.0.G031485, HL.SW.v1.0.G037017, HL.SW.v1.0.G002292, HL.SW.v1.0.G020621, HL.SW.v1.0.G036453, HL.SW.v1.0.G006467, HL.SW.v1.0.G035157, HL.SW.v1.0.G019177, HL.SW.v1.0.G022199, HL.SW.v1.0.G010744, HL.SW.v1.0.G008081, HL.SW.v1.0.G012962, HL.SW.v1.0.G013984, HL.SW.v1.0.G044739, HL.SW.v1.0.G039711, HL.SW.v1.0.G019005, HL.SW.v1.0.G038378, HL.SW.v1.0.G036789, HL.SW.v1.0.G012335, HL.SW.v1.0.G024432,
HL.SW.v1.0.G016832, HL.SW.v1.0.G022009, HL.SW.v1.0.G034449, HL.SW.v1.0.G002418, HL.SW.v1.0.G036786, HL.SW.v1.0.G008282, HL.SW.v1.0.G031900, HL.SW.v1.0.G032234, HL.SW.v1.0.G046374, HL.SW.v1.0.G041307, HL.SW.v1.0.G038314, HL.SW.v1.0.G029689, HL.SW.v1.0.G008754, HL.SW.v1.0.G006972, HL.SW.v1.0.G019044, HL.SW.v1.0.G041309, HL.SW.v1.0.G045023, HL.SW.v1.0.G013184, HL.SW.v1.0.G022719, HL.SW.v1.0.G018150, HL.SW.v1.0.G003265, HL.SW.v1.0.G035784, HL.SW.v1.0.G033775, HL.SW.v1.0.G042735, HL.SW.v1.0.G026009,
HL.SW.v1.0.G037088, HL.SW.v1.0.G028671, HL.SW.v1.0.G030524, HL.SW.v1.0.G018806, HL.SW.v1.0.G044980, HL.SW.v1.0.G011591, HL.SW.v1.0.G008129, HL.SW.v1.0.G036469, HL.SW.v1.0.G010472, HL.SW.v1.0.G023011, HL.SW.v1.0.G027683, HL.SW.v1.0.G040184, HL.SW.v1.0.G003712, HL.SW.v1.0.G044576, HL.SW.v1.0.G031016, HL.SW.v1.0.G019403, HL.SW.v1.0.G044208, HL.SW.v1.0.G014884, HL.SW.v1.0.G032158, HL.SW.v1.0.G003411, HL.SW.v1.0.G019149, HL.SW.v1.0.G004962, HL.SW.v1.0.G035906, HL.SW.v1.0.G035528, HL.SW.v1.0.G027267,
HL.SW.v1.0.G008818, HL.SW.v1.0.G043868, HL.SW.v1.0.G003952, HL.SW.v1.0.G000704, HL.SW.v1.0.G005284, HL.SW.v1.0.G006807, HL.SW.v1.0.G014847

Regulon: HL.SW.v1.0.G012903 targets
